One subsystem of Roseitalea-porphyridii (paromita98/RECONSTRUCTION-OF-GENOME-SCALE-METABOLIC-MODEL), a genome-scale metabolic model of Roseitalea porphyridii: 7 reactions and 2 genes.

- H2O + L-Cysteine => H+ + Pyruvate + NH3 + H2S in the cytosol. L-Cysteine hydrogen-sulfide-lyase (deaminating; pyruvate-forming) (EC 4.4.1.13, 4.4.1.6, 4.4.1.8), encoded by NZ_CP036532_1_393568_394593. KEGG R00782; MetaNetX MNXR96994.
- H2O + L-Cystine <=> Pyruvate + NH3 + Thiocysteine in the cytosol. L-Cystine L-Cysteine-lyase (deaminating) (EC 4.4.1.13, 4.4.1.6, 4.4.1.8), encoded by NZ_CP036532_1_393568_394593. KEGG R02408; MetaNetX MNXR96943.
- H2O + Cystathionine => Pyruvate + NH3 + Homocysteine in the cytosol. Cystathionine L-homocysteine-lyase (deaminating) (EC 4.4.1.13, 4.4.1.6, 4.4.1.8), encoded by NZ_CP036532_1_2089901_2091067.
- H2O + Selenocystathionine => Pyruvate + NH3 + Selenohomocysteine in the cytosol. Selenocystathionine L-homocysteine-lyase (deaminating) (EC 4.4.1.13, 4.4.1.6, 4.4.1.8), encoded by NZ_CP036532_1_2089901_2091067. KEGG R04941; MetaNetX MNXR104316.
- H2O + H+ + S-Alkyl-L-cysteine => Pyruvate + NH3 + Alkyl thiol in the cytosol. S-Alkyl-L-cysteine alkylthiol-lyase (deaminating) (EC 4.4.1.13, 4.4.1.6, 4.4.1.8), encoded by NZ_CP036532_1_2089901_2091067. KEGG R02953; MetaNetX MNXR107849.
- H2O + H+ + S-Aryl-L-cysteine => Pyruvate + NH3 + RSH in the cytosol. RS-CH2-CH(NH3+)COO- thiol-lyase (deaminating) (EC 4.4.1.13, 4.4.1.6, 4.4.1.8), encoded by NZ_CP036532_1_2089901_2091067. KEGG R03528; MetaNetX MNXR108231.
- H2O + (2R)-2-azaniumyl-4-{[(2R)-2-azaniumyl-2-carboxylatoethyl]sulfanyl}butanoate => Pyruvate + NH3 + Homocysteine in the cytosol. L-cystathionine L-homocysteine-lyase (deaminating; pyruvate-forming) (EC 4.4.1.13, 4.4.1.6, 4.4.1.8), encoded by NZ_CP036532_1_2089901_2091067.

Subsystem: glucosinolate biosynthesis from dihomomethionine